N-Glycan biosynthesis - Glossina fuscipes (tsetse fly)
KEGG pathway gfs00510
Organism: Glossina fuscipes (tsetse fly) (Eukaryotes > Animals > Insects > Diptera)
Derived from the reference map by orthology, which does not show that the pathway is active here.
Class: Metabolism > Glycan biosynthesis and metabolism

N-glycans or asparagine-linked glycans are major constituents of glycoproteins in eukaryotes. N-glycans are covalently attached to asparagine with the consensus sequence of Asn-X-Ser/Thr by an N-glycosidic bond, GlcNAc b1- Asn. Biosynthesis of N-glycans begins on the cytoplasmic face of the ER membrane with the transferase reaction of UDP-GlcNAc and the lipid-like precursor P-Dol (dolichol phosphate) to generate GlcNAc a1- PP-Dol. After sequential addition of monosaccharides by ALG glycosyltransferases, the N-glycan precursor is attached by the OST (oligosaccharyltransferase) complex to the polypeptide chain that is being synthesized and translocated through the ER membrane. The protein-bound N-glycan precursor is subsequently trimmed, extended, and modified in the ER and Golgi by a complex series of reactions catalyzed by membrane-bound glycosidases and glycosyltransferases. N-glycans thus synthesized are classified into three types: high-mannose type, complex type, and hybrid type. Defects in N-glycan biosynthesis lead to a variety of human diseases known as congenital disorders of glycosylation.

N-glycan precursor biosynthesis (module M00055, complete in this genome):
1) Dolichyl phosphate => N-Acetyl-D-glucosaminyldiphosphodolichol. UDP-N-acetyl-alpha-D-glucosamine + Dolichyl phosphate <=> UMP + N-Acetyl-D-glucosaminyldiphosphodolichol (R05969, EC 2.7.8.15). Catalysed by UDP-N-acetylglucosamine--dolichyl-phosphate N-acetylglucosaminephosphotransferase: Alg7 (119633901).
2) N-Acetyl-D-glucosaminyldiphosphodolichol => N,N'-Chitobiosyldiphosphodolichol. UDP-N-acetyl-D-glucosamine + N-Acetyl-D-glucosaminyldiphosphodolichol <=> UDP + N,N'-Chitobiosyldiphosphodolichol (R05970, EC 2.4.1.141). Catalysed by beta-1,4-N-acetylglucosaminyltransferase: Alg13 (119634522); beta-1,4-N-acetylglucosaminyltransferase: Alg14 (119632512).
3) N,N'-Chitobiosyldiphosphodolichol => (GlcNAc)2 (Man)1 (PP-Dol)1. GDP-D-mannose + N,N'-Chitobiosyldiphosphodolichol <=> GDP + G00003 (R05972, EC 2.4.1.142). Catalysed by beta-1,4-mannosyltransferase: Alg1 (119642776).
4) (GlcNAc)2 (Man)1 (PP-Dol)1 => (GlcNAc)2 (Man)2 (PP-Dol)1. GDP-D-mannose + G00003 <=> GDP + G00004 (R05973, EC 2.4.1.132). Catalysed by alpha-1,3/alpha-1,6-mannosyltransferase: Alg2 (119633260).
5) (GlcNAc)2 (Man)2 (PP-Dol)1 => (GlcNAc)2 (Man)3 (PP-Dol)1. GDP-D-mannose + G00004 <=> GDP + G00005 (R06238, EC 2.4.1.257). Catalysed by alpha-1,3/alpha-1,6-mannosyltransferase: Alg2.
6) (GlcNAc)2 (Man)3 (PP-Dol)1 => (GlcNAc)2 (Man)4 (PP-Dol)1. G00005 + GDP-D-mannose <=> G10526 + GDP (R06127, EC 2.4.1.131). Catalysed by alpha-1,2-mannosyltransferase: Alg11 (119637950).
7) (GlcNAc)2 (Man)4 (PP-Dol)1 => (GlcNAc)2 (Man)5 (PP-Dol)1. G10526 + GDP-D-mannose <=> G00006 + GDP (R06128, EC 2.4.1.131). Catalysed by alpha-1,2-mannosyltransferase: Alg11.
8) (GlcNAc)2 (Man)5 (PP-Dol)1 => (GlcNAc)2 (Man)6 (PP-Dol)1. Dolichyl phosphate D-mannose + G00006 <=> Dolichyl phosphate + G10595 (R06258, EC 2.4.1.258). Catalysed by alpha-1,3-mannosyltransferase: Alg3 (119635801).
9) (GlcNAc)2 (Man)6 (PP-Dol)1 => (GlcNAc)2 (Man)7 (PP-Dol)1. Dolichyl phosphate D-mannose + G10595 <=> Dolichyl phosphate + G10596 (R06259, EC 2.4.1.259). Catalysed by alpha-1,2-mannosyltransferase: Alg9 (119640000).
10) (GlcNAc)2 (Man)7 (PP-Dol)1 => (GlcNAc)2 (Man)8 (PP-Dol)1. Dolichyl phosphate D-mannose + G10596 <=> Dolichyl phosphate + G10597 (R06260, EC 2.4.1.260). Catalysed by alpha-1,6-mannosyltransferase: Alg12 (119634679).
11) (GlcNAc)2 (Man)8 (PP-Dol)1 => (GlcNAc)2 (Man)9 (PP-Dol)1. Dolichyl phosphate D-mannose + G10597 <=> Dolichyl phosphate + G00007 (R06261, EC 2.4.1.261). Catalysed by alpha-1,2-mannosyltransferase: Alg9.
12) From the substrate of step 1: Dolichyl phosphate => Dolichyl beta-D-glucosyl phosphate. UDP-glucose + Dolichyl phosphate <=> UDP + Dolichyl beta-D-glucosyl phosphate (R01005, EC 2.4.1.117). Catalysed by dolichyl-phosphate beta-glucosyltransferase: wol (119633348).
13) Dolichyl beta-D-glucosyl phosphate + (GlcNAc)2 (Man)9 (PP-Dol)1 => (Glc)1 (GlcNAc)2 (Man)9 (PP-Dol)1. Dolichyl D-glucosyl phosphate + G00007 <=> Dolichyl phosphate + G10598 (R06262, EC 2.4.1.267). Catalysed by alpha-1,3-glucosyltransferase: 119642966, gny (119642987).
14) (Glc)1 (GlcNAc)2 (Man)9 (PP-Dol)1 => (Glc)2 (GlcNAc)2 (Man)9 (PP-Dol)1. Dolichyl D-glucosyl phosphate + G10598 <=> Dolichyl phosphate + G10599 (R06263, EC 2.4.1.265). Catalysed by alpha-1,3-glucosyltransferase: xit (119637272).
15) (Glc)2 (GlcNAc)2 (Man)9 (PP-Dol)1 => (Glc)3 (GlcNAc)2 (Man)9 (PP-Dol)1. Dolichyl D-glucosyl phosphate + G10599 <=> Dolichyl phosphate + G00008 (R06264, EC 2.4.1.256). Catalysed by alpha-1,2-glucosyltransferase: Alg10 (119632558).

N-glycan precursor trimming (module M00073, complete in this genome):
1) (Glc)3 (GlcNAc)2 (Man)9 (Asn)1 => (Glc)2 (GlcNAc)2 (Man)9 (Asn)1. H2O + G00009 <=> beta-D-Glucose + G00171 (R05979, EC 3.2.1.106). Catalysed by mannosyl-oligosaccharide glucosidase: GCS1 (119640005).
2) (Glc)2 (GlcNAc)2 (Man)9 (Asn)1 => (Glc)1 (GlcNAc)2 (Man)9 (Asn)1. H2O + G00171 <=> D-Glucose + G00010 (R05980, EC 3.2.1.207). Catalysed by mannosyl-oligosaccharide alpha-1,3-glucosidase: GCS2alpha (119642012).
3) (Glc)1 (GlcNAc)2 (Man)9 (Asn)1 => (GlcNAc)2 (Man)9 (Asn)1. H2O + G00010 <=> D-Glucose + G00011 (R05981, EC 3.2.1.207). Catalysed by mannosyl-oligosaccharide alpha-1,3-glucosidase: GCS2alpha.
4) (GlcNAc)2 (Man)9 (Asn)1 => (GlcNAc)2 (Man)8 (Asn)1. H2O + G00011 <=> D-Mannose + G10694 (R06722, EC 3.2.1.209). Catalysed by endoplasmic reticulum Man9GlcNAc2 1,2-alpha-mannosidase: 119644112, 119644128.
5) (GlcNAc)2 (Man)8 (Asn)1 => (GlcNAc)2 (Man)5 (Asn)1. G10694 + 3 H2O <=> G00012 + 3 D-Mannose (R12479, EC 3.2.1.113). Catalysed by mannosyl-oligosaccharide alpha-1,2-mannosidase: alpha-Man-Ia (119634159).

N-glycan biosynthesis, complex type (module M00075, partly present):
1) (GlcNAc)3 (Man)5 (Asn)1 => (GlcNAc)3 (Man)3 (Asn)1. G00013 + 2 H2O <=> G00014 + 2 alpha-D-Mannose (R05984, EC 3.2.1.114). Catalysed by alpha-mannosidase II: alpha-Man-IIa (119635041).
2) (GlcNAc)3 (Man)3 (Asn)1 => (GlcNAc)4 (Man)3 (Asn)1. UDP-N-acetyl-D-glucosamine + G00014 <=> UDP + G00015 (R05985, EC 2.4.1.143). Catalysed by alpha-1,6-mannosyl-glycoprotein beta-1,2-N-acetylglucosaminyltransferase: 119640797, 119640839, 119640958.
3) (GlcNAc)4 (Man)3 (Asn)1 => (GlcNAc)5 (Man)3 (Asn)1. UDP-N-acetyl-D-glucosamine + G00015 <=> UDP + G00019 (R05986, EC 2.4.1.144). Catalysed by beta-1,4-mannosyl-glycoprotein beta-1,4-N-acetylglucosaminyltransferase: 119633979.
4) From the product of step 2: (GlcNAc)4 (Man)3 (Asn)1 => (GlcNAc)5 (Man)3 (Asn)1. UDP-N-acetyl-D-glucosamine + G00015 <=> UDP + G00020 (R05987, EC 2.4.1.145). Catalysed by alpha-1,3-mannosylglycoprotein beta-1,4-N-acetylglucosaminyltransferase A/B: Mgat4a (119637864).
5) (GlcNAc)5 (Man)3 (Asn)1 => (GlcNAc)6 (Man)3 (Asn)1. Reaction R05991. No gene is listed for this step.
6) (GlcNAc)6 (Man)3 (Asn)1 => (GlcNAc)7 (Man)3 (Asn)1. Reaction R05992. No gene is listed for this step.
7) From the product of step 2: (GlcNAc)4 (Man)3 (Asn)1 => Core fucose. GDP-L-fucose + G00015 <=> GDP + Core fucose (R05988, EC 2.4.1.68). Catalysed by glycoprotein 6-alpha-L-fucosyltransferase: FucT6 (119640306).
8) Core fucose => (Gal)2 (GlcNAc)4 (LFuc)1 (Man)3 (Asn)1. Reaction R05989. No gene is listed for this step.
9) (Gal)2 (GlcNAc)4 (LFuc)1 (Man)3 (Asn)1 => DS 3. Reaction R05990. No gene is listed for this step.

Further reactions:
(Glc)3 (GlcNAc)2 (Man)9 (PP-Dol)1 + Protein asparagine => Dolichyl diphosphate + (Glc)3 (GlcNAc)2 (Man)9 (Asn)1. Protein asparagine + G00008 <=> Dolichyl diphosphate + G00009 (R05976, EC 2.4.99.18). Catalysed by dolichyl-diphosphooligosaccharide---protein glycosyltransferase subunit 4: 119641628; dolichyl-diphosphooligosaccharide---protein glycosyltransferase: Stt3B (119640811), Stt3A (119644669); dolichyl-diphosphooligosaccharide---protein glycosyltransferase subunit 1 (ribophorin I): 119642975; dolichyl-diphosphooligosaccharide---protein glycosyltransferase subunit 2 (ribophorin II): OstDelta (119636630); dolichyl-diphosphooligosaccharide---protein glycosyltransferase subunit DAD1/OST2: Dad1 (119640442); dolichyl-diphosphooligosaccharide---protein glycosyltransferase subunit DDOST/WBP1: Ost48 (119637255); dolichyl-diphosphooligosaccharide---protein glycosyltransferase subunit MAGT1/TUSC3: Ostgamma (119633346); oligosaccharyltransferase complex subunit OSTC: 119632847; transmembrane protein 258: kud (119631284); dolichyl-diphosphooligosaccharide--protein glycosyltransferase subunit KCP2: 119638114.
Dolichol => Dolichyl phosphate. CTP + Dolichol <=> CDP + Dolichyl phosphate (R01018, EC 2.7.1.108). Catalysed by dolichol kinase: Dolk (119638619).
GDP-mannose + Dolichyl phosphate => Dolichyl phosphate D-mannose. GDP-mannose + Dolichyl phosphate <=> GDP + Dolichyl phosphate D-mannose (R01009, EC 2.4.1.83). Catalysed by dolichol-phosphate mannosyltransferase: Dpm1 (119641054); dolichol phosphate-mannose biosynthesis regulatory protein: Dpm2 (119631363); dolichol-phosphate mannosyltransferase subunit 3: Dpm3 (119639786).
(GlcNAc)2 (Man)5 (Asn)1 => (GlcNAc)3 (Man)5 (Asn)1. UDP-N-acetyl-D-glucosamine + G00012 <=> UDP + G00013 (R05983, EC 2.4.1.101). Catalysed by alpha-1,3-mannosyl-glycoprotein beta-1,2-N-acetylglucosaminyltransferase: 119638617.
Polyprenol => Dolichol. Dolichol + NADP+ <=> Polyprenol + NADPH + H+ (R12299, EC 1.3.1.94). Catalysed by 3-oxo-5-alpha-steroid 4-dehydrogenase 3 / polyprenol reductase: 119633347.
ditrans,polycis-Polyprenal => Dolichal. Dolichal + NADP+ <=> ditrans,polycis-Polyprenal + NADPH + H+ (R13444, EC 1.3.1.94). Catalysed by 3-oxo-5-alpha-steroid 4-dehydrogenase 3 / polyprenol reductase: 119633347.

Interactions and regulation (reference wiring, genes placed by orthology):
119644112 [MAN1B]/119644128 [MAN1B] is linked to alpha-Man-Ia (relation type not given).
alpha-Man-Ia is linked to 119638617 [MGAT1] (relation type not given).

Modules complete in this genome:
N-glycan precursor biosynthesis (M00055)
N-glycosylation by oligosaccharyltransferase (M00072)
N-glycan precursor trimming (M00073)
